EMBL GEMs Alteromonas confluentis KCTC 42603: Cysteine Metabolism
Organism: Alteromonas confluentis KCTC 42603
11 reactions and 28 genes.
The model file names no subsystems; reactions are grouped by the subsystem or pathway that their identifiers have in BiGG, VMH, KEGG or MetaCyc, so a group may be only a fragment of its pathway.

1. Alanyl aminopeptidase (cys-gly), EC 3.4.13.18
   Cys-Gly + H2O => L-Cysteine + Glycine  (cytosol)
   Genes: WP_070124661.1 or WP_070124737.1 or WP_070125703.1 or WP_070126207.1 or WP_083272859.1

2. Cysteine desulfurase
   L-Cysteine => L-Alanine + Sulfur  (cytosol)
   Genes: WP_070125703.1

3. Sulfate adenyltransferase, EC 2.7.7.4
   ATP + GTP + H2O + Sulfate => Adenosine 5'-phosphosulfate + GDP + Phosphate + Diphosphate  (cytosol)
   Genes: WP_070123210.1 or (WP_070123678.1 and WP_070126950.1)

4. Adenylyl-sulfate kinase, EC 2.7.1.25
   Adenosine 5'-phosphosulfate + ATP => ADP + H+ + 3'-Phosphoadenylyl sulfate  (cytosol)
   Genes: WP_070123677.1 or WP_070127481.1

5. Phosphoadenylyl-sulfate reductase (thioredoxin), EC 1.8.4.8
   3'-Phosphoadenylyl sulfate + Reduced thioredoxin => 2 H+ + Adenosine 3',5'-bisphosphate + Sulfite + Oxidized thioredoxin  (cytosol)
   Genes: WP_070126567.1 or WP_070127614.1 or (WP_070126567.1 and WP_070127614.1)

6. 3',5'-bisphosphate nucleotidase, EC 3.1.3.7
   H2O + Adenosine 3',5'-bisphosphate => AMP + Phosphate  (cytosol)
   Genes: WP_070123676.1

7. Sulfite reductase  NADPH2, EC 1.8.1.2
   5 H+ + 3 NADPH + Sulfite => 3 H2O + Hydrogen sulfide + 3 NADP+  (cytosol)
   Genes: WP_070127129.1 or (WP_070127615.1 and WP_070127616.1)

8. Cysteine synthase, EC 2.5.1.65
   O-Acetyl-L-serine + Hydrogen sulfide => Acetate + L-Cysteine + H+  (cytosol)
   Genes: WP_070126339.1 or WP_070127737.1

9. Phosphoadenylyl-sulfate reductase (glutaredoxin), EC 1.8.4.8
   Glutaredoxin (reduced) + 3'-Phosphoadenylyl sulfate => Glutaredoxin (oxidized) + 2 H+ + Adenosine 3',5'-bisphosphate + Sulfite  (cytosol)
   Genes: WP_070126545.1 or WP_070126931.1 or WP_070127614.1 or (WP_070126545.1 and WP_070127614.1) or (WP_070126931.1 and WP_070127614.1) or (WP_070127614.1 and WP_083273014.1)

10. Serine O-acetyltransferase, EC 2.3.1.30
   Acetyl-CoA + L-Serine <=> O-Acetyl-L-serine + CoA  (cytosol)
   Genes: WP_070125191.1 or WP_070125195.1 or WP_070125701.1 or WP_070125709.1 or WP_070125841.1 or WP_083273041.1

11. O-acetyl-L-serine sulfhydrylase, EC 2.5.1.47
   O-Acetyl-L-serine + Thiosulfate => Acetate + S-Sulfo-L-cysteine  (cytosol)
   Genes: WP_070127033.1

Genes: WP_070123677.1, WP_070127481.1, WP_070124661.1, WP_070124737.1, WP_070125703.1, WP_070126207.1, WP_083272859.1, WP_070123676.1, WP_070126339.1, WP_070127737.1, WP_070126567.1, WP_070127614.1, WP_070126545.1, WP_070126931.1, WP_083273014.1, WP_070123210.1, WP_070123678.1, WP_070126950.1, WP_070125191.1, WP_070125195.1, WP_070125701.1, WP_070125709.1, WP_070125841.1, WP_083273041.1, WP_070127033.1, WP_070127129.1, WP_070127615.1, WP_070127616.1